Glyoxylate Metabolism in Zimmermannella faecalis ATCC 13722 B187
Subsystem of EMBL GEMs Zimmermannella faecalis ATCC 13722 B187, a genome-scale metabolic model of Zimmermannella faecalis ATCC 13722 B187. It holds 3 reactions and 2 genes.
The model file names no subsystems; reactions are grouped by the subsystem or pathway that their identifiers have in BiGG, VMH, KEGG or MetaCyc, so a group may be only a fragment of its pathway.

1. Glycerate kinase (GLYCK), EC 2.7.1.31
   ATP + (R)-Glycerate → 3-Phospho-D-glycerate + ADP + H+  (cytosol)
   Genes: WP_026339623.1

2. Glycolate dehydrogenase (NAD) (GLYCLTDx), EC 1.1.1.79
   Glyoxylate + H+ + NADH → Glycolate + NAD+  (cytosol)
   Genes: WP_019618735.1

3. Glycolate dehydrogenase (NADP) (GLYCLTDy), EC 1.1.1.79
   Glyoxylate + H+ + NADPH → Glycolate + NADP+  (cytosol)
   Genes: WP_019618735.1